Solute transport > primary active transport
Brassica oleracea, MapMan bin assignment (PLAZA 5.0)

Identifier: 24.1
Parent bin: Solute transport
Child terms with annotated genes: Solute transport > primary active transport > V-type ATPase complex (61); Solute transport > primary active transport > P-type ATPase superfamily (95); Solute transport > primary active transport > ABC superfamily (133); Solute transport > primary active transport > VHP PPase family (6)

Solute transport > primary active transport > V-type ATPase complex (61):
- BolC3t18000H
- BolC7t45994H
- BolC8t51004H
- BolC3t15849H
- BolC8t50104H
- BolC1t01817H
- BolC2t09935H
- BolC2t10776H
- BolC4t23374H
- BolC9t56394H
- BolC7t46763H
- BolC7t44281H
- BolC8t51717H
- BolC3t20837H
- BolC2t11552H
- BolC4t26657H
- BolC7t45245H
- BolC6t40297H
- BolC9t53144H
- BolC7t42852H
- BolC3t19997H
- BolC8t50972H
- BolC8t49640H
- BolC3t21031H
- BolC6t38198H
- BolC2t10223H
- BolC2t09622H
- BolC4t27293H
- BolC5t30584H
- BolC5t31692H
- BolC1t02210H
- BolC4t27578H
- BolC1t00643H
- BolC3t16064H
- BolC1t00024H
- BolC2t11546H
- BolC8t52247H
- BolC4t23776H
- BolC2t07730H
- BolC8t49197H
- BolC7t46462H
- BolC9t53326H
- BolC3t20013H
- BolC3t17528H
- BolC7t42889H
- BolC8t48669H
- BolC5t30557H
- BolC5t35146H
- BolC1t00397H
- BolC7t45800H
- BolC1t00036H
- BolC6t36190H
- BolC7t45945H
- BolC1t02074H
- BolC5t29790H
- BolC4t24946H
- BolC3t15500H
- BolC1t00448H
- BolC6t40033H
- BolC6t37731H
- BolC2t08051H

Solute transport > primary active transport > P-type ATPase superfamily (95):
BolC9t57776H, BolC8t52210H, BolC7t46218H, BolC8t51567H, BolC3t14210H, BolC7t46225H, BolC6t39309H, BolC1t00877H, BolC8t51586H, BolC8t51126H, BolC8t52563H, BolC9t57727H, BolC9t59931H, BolC2t12291H, BolC8t49405H, BolC1t04255H, BolC3t16115H, BolC9t53674H, BolC6t39741H, BolC7t46222H, BolC1t02086H, BolC7t43219H, BolC7t46224H, BolC5t29353H, BolC8t47829H,
BolC6t38844H, BolC3t20169H, BolC8t52446H, BolC5t34050H, BolC7t43974H, BolC5t32762H, BolC1t02101H, BolC8t51997H, BolC1t00890H, BolC9t53035H, BolC3t12784H, BolC6t36185H, BolC2t07588H, BolC8t51933H, BolC8t51493H, BolC7t46203H, BolC2t07557H, BolC8t52426H, BolC9t55699H, BolC7t43309H, BolC3t19071H, BolC7t43473H, BolC1t00920H, BolC1t03613H, BolC3t18209H,
BolC9t58341H, BolC7t40748H, BolC5t34185H, BolC4t24176H, BolC9t54543H, BolC9t55599H, BolC3t21535H, BolC1t00495H, BolC1t04084H, BolC4t24781H, BolC2t12130H, BolC3t16860H, BolC3t21195H, BolC1t00888H, BolC7t44216H, BolC8t52576H, BolC8t50883H, BolC2t11304H, BolC7t42400H, BolC9t57122H, BolC7t46667H, BolC4t24480H, BolC3t18204H, BolC6t37588H, BolC3t14209H,
BolC3t21645H, BolC4t28409H, BolC5t32983H, BolC5t29760H, BolC9t54339H, BolC7t43218H, BolC3t19709H, BolC4t24520H, BolC6t38105H, BolC1t00179H, BolC2t10522H, BolC5t34644H, BolC7t40734H, BolC6t38149H, BolC6t36768H, BolC3t17438H, BolC3t17834H, BolC6t40402H, BolC5t29577H, BolC2t09068H

Solute transport > primary active transport > ABC superfamily (133):
BolC1t01053H BolC1t02054H BolC1t02298H BolC1t02608H BolC1t03195H BolC1t03196H BolC1t03197H BolC1t03198H BolC1t03501H BolC1t03507H BolC1t05135H BolC1t05145H BolC1t05146H BolC1t05171H BolC2t06239H BolC2t08065H BolC2t08975H BolC2t11021H BolC2t11307H BolC2t11537H BolC3t13738H BolC3t13890H BolC3t14031H BolC3t14749H BolC3t14780H
BolC3t15008H BolC3t15161H BolC3t15464H BolC3t16885H BolC3t16889H BolC3t17868H BolC3t18971H BolC3t19492H BolC3t19494H BolC3t19495H BolC3t19496H BolC3t19929H BolC3t20097H BolC3t21446H BolC4t21734H BolC4t22427H BolC4t22442H BolC4t22665H BolC4t22666H BolC4t22687H BolC4t22999H BolC4t23851H BolC4t25276H BolC4t25290H BolC4t25296H
BolC4t25297H BolC4t25650H BolC4t25949H BolC4t26136H BolC4t27153H BolC4t27247H BolC4t27400H BolC4t28020H BolC4t28049H BolC4t28081H BolC4t28087H BolC4t28742H BolC5t28910H BolC5t29017H BolC5t29560H BolC5t29650H BolC5t30070H BolC5t30111H BolC5t31373H BolC5t31666H BolC5t31668H BolC5t31820H BolC5t32281H BolC5t32711H BolC5t32963H
BolC5t32969H BolC5t33032H BolC5t33764H BolC5t34155H BolC6t35409H BolC6t35775H BolC6t35990H BolC6t35996H BolC6t36468H BolC6t36668H BolC6t36850H BolC6t37327H BolC6t37452H BolC6t37818H BolC6t37907H BolC6t37978H BolC6t38037H BolC6t38630H BolC6t38726H BolC7t40926H BolC7t41646H BolC7t42019H BolC7t43976H BolC7t44249H BolC7t44251H
BolC7t44252H BolC7t44255H BolC7t44258H BolC7t44296H BolC7t44388H BolC7t44389H BolC7t45063H BolC7t45064H BolC7t45066H BolC7t45067H BolC7t45223H BolC7t45224H BolC7t45448H BolC7t45452H BolC7t45946H BolC7t46025H BolC7t46697H BolC8t46811H BolC8t48610H BolC8t49331H BolC8t50487H BolC8t50658H BolC8t51025H BolC8t51326H BolC9t53313H
BolC9t53335H BolC9t54429H BolC9t55733H BolC9t57863H BolC9t58543H BolC9t59196H BolC9t59768H BolC9t60035H

Solute transport > primary active transport > VHP PPase family (6):
BolC2t09623H BolC5t30120H BolC6t40299H BolC6t40418H BolC8t49353H BolC8t52027H
